MapMan bin: Protein homeostasis > ubiquitin-proteasome system > ubiquitin-fold protein conjugation > Cullin-based ubiquitylation complexes > CUL3-BTB E3 ubiquitin ligase complexes > BTB/POZ substrate adaptor activities > substrate adaptor (NCL/NCH)
Species: Physcomitrium patens
Database: MapMan bin assignment (PLAZA 5.0)
Identifier: 19.2.2.8.2.2.9
Parent bin: Protein homeostasis > ubiquitin-proteasome system > ubiquitin-fold protein conjugation > Cullin-based ubiquitylation complexes > CUL3-BTB E3 ubiquitin ligase complexes > BTB/POZ substrate adaptor activities

Genes assigned to this bin (4):
LOC112274340 LOC112280305 LOC112280344 LOC112287923
